Target: A6KMR1
Organism: Rattus norvegicus (translated from human by orthology)
Evidence: text mining, prediction, high-throughput screens or automatic expansion of pathway diagrams; not curated as such by hand
Identifier: A6KMR1

Text-mined or predicted regulation:
- A0A8I5ZW83 induces transcription of A6KMR1 [GEREDB; PMID 14647409]
- Gli2 represses transcription of A6KMR1 [TFactS, DoRothEA confidence D; PMID 14691458]
- Jun (Transcription factor Jun) represses transcription of A6KMR1 [ExTRI, GEREDB, RegNetwork, TRED, DoRothEA confidence D; PMID 9129155]
- Transcription factors without a cited paper, each regulates transcription of A6KMR1: A0A8I5ZMQ8, Foxa1, Gata2, Gata3, Runx1, Tal1, Tfap2c [PAZAR, DoRothEA confidence D]; Fos [JASPAR, PAZAR, DoRothEA confidence C]; Nfkb1, Pou2f1 [RegNetwork, TRED, DoRothEA confidence D]
- Transcription factors without a cited paper, each induces transcription of A6KMR1: Sp1 [TFactS, TRRD, DoRothEA confidence D]